# RNA processing > pre-mRNA splicing > intron-lariat-RNA degrading > intron-lariat-RNA degrading enzyme (DBR1)

Organism: Carpinus fangiana
Source: MapMan bin assignment (PLAZA 5.0)

Genes assigned to this bin (2):
- Cfa013018
- Cfa025655

Identifier: 16.2.8.1
Parent bin: RNA processing > pre-mRNA splicing > intron-lariat-RNA degrading
